Fatty acid beta-oxidation in Paenirhodobacter hankyongi

Class: Lipid metabolism. Proteins placed by automatic annotation (unreviewed entries).

Member: 3-hydroxyacyl-CoA dehydrogenase (EC 1.1.1.35). Genes: DYS74_17840 (A0A421BJ16), DYS74_14870 (A0A421BKY1), DYS74_05815 (A0A421BSW9), DYS74_00400 (A0A421BWW1)
  a (3S)-3-hydroxyacyl-CoA + NAD(+) = a 3-oxoacyl-CoA + NADH + H(+) [RHEA:22432]
Other members. Genes: DYS74_05450 (A0A421BSQ1)
